N(7)-methylguanine-tRNA biosynthesis in Weissella thailandensis

Class: tRNA modification. Proteins placed by automatic annotation (unreviewed entries).

Member: tRNA (guanine(46)-N(7))-methyltransferase (EC 2.1.1.33). Genes: trmB (FOL01_0957, A0A1L6RBA8)
  guanosine(46) in tRNA + S-adenosyl-L-methionine = N(7)-methylguanosine(46) in tRNA + S-adenosyl-L-homocysteine [RHEA:42708]
